AGORA2 Lachnospiraceae nov ERR2221369: Purine synthesis
Organism: Lachnospiraceae nov ERR2221369
11 reactions and 10 genes.
Reactions are grouped by the subsystem they have in other AGORA2 strains.

1. adenylsuccinate lyase (ADSL1r), EC 4.3.2.2
   N6-(1,2-Dicarboxyethyl)-AMP <=> AMP + Fumarate  (cytoplasm)
   Genes: ERR2221369.contigs.RAST.CDS.2474
   Rhea 16856; KEGG R01083; MetaNetX MNXR95493

2. adenylosuccinate lyase (ADSL2r), EC 4.3.2.2
   (S)-2-[5-Amino-1-(5-phospho-D-ribosyl)imidazole-4-carboxamido]succinate <=> 5-Amino-1-(5-Phospho-D-ribosyl)imidazole-4-carboxamide + Fumarate  (cytoplasm)
   Genes: ERR2221369.contigs.RAST.CDS.2474
   MetaNetX MNXR95494

3. Phosphoribosylaminoimidazolecarboxamide Formyltransferase (AICART), EC 2.1.2.3
   10-Formyltetrahydrofolate + 5-Amino-1-(5-Phospho-D-ribosyl)imidazole-4-carboxamide <=> 5-Formamido-1-(5-phospho-D-ribosyl)imidazole-4-carboxamide + 5,6,7,8-Tetrahydrofolate  (cytoplasm)
   Genes: ERR2221369.contigs.RAST.CDS.3075 and ERR2221369.contigs.RAST.CDS.3075
   Rhea 22195; KEGG R04560; MetaNetX MNXR95639

4. IMP Cyclohydrolase (IMPC), EC 2.1.2.3, 3.5.4.10
   H2O + IMP <=> 5-Formamido-1-(5-phospho-D-ribosyl)imidazole-4-carboxamide  (cytoplasm)
   Genes: ERR2221369.contigs.RAST.CDS.3075 and ERR2221369.contigs.RAST.CDS.3075
   Rhea 18448; KEGG R01127; MetaNetX MNXR100783

5. Glutamine Phosphoribosyldiphosphate Amidotransferase (GLUPRT), EC 2.4.2.14
   L-glutamine + H2O + 5-Phospho-alpha-D-ribose 1-diphosphate => L-glutamate + Diphosphate + 5-Phospho-beta-D-ribosylamine  (cytoplasm)
   Genes: ERR2221369.contigs.RAST.CDS.2473 or ERR2221369.contigs.RAST.CDS.2626
   Rhea 14908; KEGG R01072; MetaNetX MNXR100287

6. phosphoribosylglycinamide synthetase (PRAGS), EC 6.3.4.13
   ATP + Glycine + 5-Phospho-beta-D-ribosylamine => ADP + N1-(5-Phospho-D-ribosyl)glycinamide + H+ + phosphate  (cytoplasm)
   Genes: ERR2221369.contigs.RAST.CDS.1194
   MetaNetX MNXR69784

7. phosphoribosylglycinamide formyltransferase, irreversible (GARFTi), EC 2.1.2.2
   10-Formyltetrahydrofolate + N1-(5-Phospho-D-ribosyl)glycinamide => N2-Formyl-N1-(5-phospho-D-ribosyl)glycinamide + H+ + 5,6,7,8-Tetrahydrofolate  (cytoplasm)
   Genes: ERR2221369.contigs.RAST.CDS.1193
   MetaNetX MNXR2551

8. Phosphoribosylformylglycinamidine Synthase (PRFGS), EC 6.3.5.3
   ATP + N2-Formyl-N1-(5-phospho-D-ribosyl)glycinamide + L-glutamine + H2O => ADP + 2-(Formamido)-N1-(5-phospho-D-ribosyl)acetamidine + L-glutamate + H+ + phosphate  (cytoplasm)
   Genes: ERR2221369.contigs.RAST.CDS.2131 and ERR2221369.contigs.RAST.CDS.2131 and unknown gene
   MetaNetX MNXR103165

9. phosphoribosylaminoimidazole synthase (PRAIS), EC 6.3.3.1
   ATP + 2-(Formamido)-N1-(5-phospho-D-ribosyl)acetamidine => ADP + 5-amino-1-(5-phospho-D-ribosyl)imidazole + 2 H+ + phosphate  (cytoplasm)
   Genes: ERR2221369.contigs.RAST.CDS.1192
   MetaNetX MNXR103157

10. Phosphoribosylaminoimidazole carboxylase (AIRC4), EC 4.1.1.21
   5-amino-1-(5-phospho-D-ribosyl)imidazole + ATP + Bicarbonate => 5-amino-1-(5-phospho-D-ribosyl)imidazole-4-carboxylate + ADP + H+ + phosphate  (cytoplasm)
   Genes: unknown gene and ERR2221369.contigs.RAST.CDS.1191
   MetaNetX MNXR79878

11. phosphoribosylaminoimidazolesuccinocarboxamide synthase (PRASCSi), EC 6.3.2.6
   5-amino-1-(5-phospho-D-ribosyl)imidazole-4-carboxylate + L-aspartate + ATP => (S)-2-[5-Amino-1-(5-phospho-D-ribosyl)imidazole-4-carboxamido]succinate + ADP + H+ + phosphate  (cytoplasm)
   Genes: ERR2221369.contigs.RAST.CDS.2472
   MetaNetX MNXR103158

Genes: ERR2221369.contigs.RAST.CDS.2474, ERR2221369.contigs.RAST.CDS.3075, ERR2221369.contigs.RAST.CDS.1191, ERR2221369.contigs.RAST.CDS.1193, ERR2221369.contigs.RAST.CDS.2473, ERR2221369.contigs.RAST.CDS.2626, ERR2221369.contigs.RAST.CDS.1194, ERR2221369.contigs.RAST.CDS.1192, ERR2221369.contigs.RAST.CDS.2472, ERR2221369.contigs.RAST.CDS.2131